Isopentenyl diphosphate biosynthesis via DXP pathway in Escherichia coli 55989

Class: Isoprenoid biosynthesis. Proteins placed by automatic annotation (unreviewed entries).

Sub-pathway: isopentenyl diphosphate from 1-deoxy-D-xylulose 5-phosphate
Step 1 of 6: 1-deoxy-D-xylulose-5-phosphate reductoisomerase (EC 1.1.1.267). Genes: dxr (EC55989_0167, B7LGN4)
  2-C-methyl-D-erythritol 4-phosphate + NADP(+) = 1-deoxy-D-xylulose 5-phosphate + NADPH + H(+) [RHEA:13717]
